Organism: Microterricola viridarii. Proteins placed by automatic annotation (unreviewed entries).

Member: glucose-1-phosphate adenylyltransferase (EC 2.7.7.27). Genes: glgC (AWU67_05920, A0A0X8E2I1), glgC (SAMN04489834_2025, A0A1H1UK20)
  alpha-D-glucose 1-phosphate + ATP + H(+) = ADP-alpha-D-glucose + diphosphate [RHEA:12120]
Other members. Genes: glgB (AWU67_04330, A0A0Y0NG42), glgB (SAMN04489834_1724, A0A1H1T9S1)

Pathway: glycogen biosynthesis (glycan biosynthesis) in Microterricola viridarii.
